Response to heavy metals

Organism: Asparagus officinalis
Source: Plant Reactome R-AOF-9618278; GO: response to abiotic stimulus (GO:0009628)

Inferred computationally, by protein orthology, from the curated rice pathway; names of forms and residue numbers follow that pathway's proteins.

Parent pathway: Responses to stimuli: abiotic stimuli and stresses
Sub-pathways:
- Arsenic uptake and detoxification
- Response to Aluminum stress

Genes (sub-pathways included) (7): A4U43_C03F640, A4U43_C04F18230, A4U43_C04F21600, LOC109826212, LOC109839151, LOC109844360, LOC109850297